Pathway: Ribosome - Shewanella bicestrii
KEGG pathway sbj03010
Organism: Shewanella bicestrii (Prokaryotes > Bacteria > other Gammaproteobacteria > Shewanella)
Derived from the reference map by orthology, which does not show that the pathway is active here.
Class: Genetic Information Processing > Translation

[Genes]
CF168_00235: 16S ribosomal RNA [K01977]
CF168_00930: 16S ribosomal RNA [K01977]
CF168_01255: 16S ribosomal RNA [K01977]
CF168_02060: 16S ribosomal RNA [K01977]
CF168_02095: 16S ribosomal RNA [K01977]
CF168_04995: 16S ribosomal RNA [K01977]
CF168_12845: 16S ribosomal RNA [K01977]
CF168_19675: 16S ribosomal RNA [K01977]
CF168_20800: 16S ribosomal RNA [K01977]
CF168_00240: 23S ribosomal RNA [K01980]
CF168_00945: 23S ribosomal RNA [K01980]
CF168_01260: 23S ribosomal RNA [K01980]
CF168_02075: 23S ribosomal RNA [K01980]
CF168_02100: 23S ribosomal RNA [K01980]
CF168_05000: 23S ribosomal RNA [K01980]
CF168_12830: 23S ribosomal RNA [K01980]
CF168_19670: 23S ribosomal RNA [K01980]
CF168_20795: 23S ribosomal RNA [K01980]
rrf (CF168_00245): 5S ribosomal RNA [K01985]
rrf (CF168_00950): 5S ribosomal RNA [K01985]
rrf (CF168_01265): 5S ribosomal RNA [K01985]
rrf (CF168_02080): 5S ribosomal RNA [K01985]
rrf (CF168_02090): 5S ribosomal RNA [K01985]
rrf (CF168_02105): 5S ribosomal RNA [K01985]
rrf (CF168_05005): 5S ribosomal RNA [K01985]
rrf (CF168_12825): 5S ribosomal RNA [K01985]
rrf (CF168_19665): 5S ribosomal RNA [K01985]
rrf (CF168_20790): 5S ribosomal RNA [K01985]
CF168_10805: 30S ribosomal protein S1 [K02945]
rpsB (CF168_06825): 30S ribosomal protein S2 [K02967]
CF168_01090: 30S ribosomal protein S3 [K02982]
CF168_01180: 30S ribosomal protein S4 [K02986]
CF168_01145: 30S ribosomal protein S5 [K02988]
CF168_17285: 30S ribosomal protein S6 [K02990]
CF168_01040: 30S ribosomal protein S7 [K02992]
rpsH (CF168_01130): 30S ribosomal protein S8 [K02994]
CF168_17330: 30S ribosomal protein S9 [K02996]
CF168_01055: 30S ribosomal protein S10 [K02946]
CF168_01175: 30S ribosomal protein S11 [K02948]
CF168_01035: 30S ribosomal protein S12 [K02950]
CF168_01170: 30S ribosomal protein S13 [K02952]
CF168_01125: 30S ribosomal protein S14 [K02954]
CF168_15575: 30S ribosomal protein S15 [K02956]
CF168_05765: 30S ribosomal protein S16 [K02959]
rpsQ (CF168_01105): 30S ribosomal protein S17 [K02961]
rpsR (CF168_17275): 30S ribosomal protein S18 [K02963]
CF168_01080: 30S ribosomal protein S19 [K02965]
CF168_05145: 30S ribosomal protein S20 [K02968]
CF168_05430: 30S ribosomal protein S21 [K02970]
CF168_01010: 50S ribosomal protein L1 [K02863]
CF168_01075: 50S ribosomal protein L2 [K02886]
CF168_01060: 50S ribosomal protein L3 [K02906]
CF168_01065: 50S ribosomal protein L4 [K02926]
CF168_01120: 50S ribosomal protein L5 [K02931]
CF168_01135: 50S ribosomal protein L6 [K02933]
CF168_17270: 50S ribosomal protein L9 [K02939]
CF168_01015: 50S ribosomal protein L10 [K02864]
rplK (CF168_01005): 50S ribosomal protein L11 [K02867]
CF168_01020: 50S ribosomal protein L7/L12 [K02935]
CF168_17335: 50S ribosomal protein L13 [K02871]
CF168_01110: 50S ribosomal protein L14 [K02874]
CF168_01155: 50S ribosomal protein L15 [K02876]
CF168_01095: 50S ribosomal protein L16 [K02878]
rplQ (CF168_01190): 50S ribosomal protein L17 [K02879]
CF168_01140: 50S ribosomal protein L18 [K02881]
CF168_05780: 50S ribosomal protein L19 [K02884]
CF168_10495: 50S ribosomal protein L20 [K02887]
rplU (CF168_04665): 50S ribosomal protein L21 [K02888]
CF168_01085: 50S ribosomal protein L22 [K02890]
CF168_01070: 50S ribosomal protein L23 [K02892]
CF168_01115: 50S ribosomal protein L24 [K02895]
CF168_11270: 50S ribosomal protein L25 [K02897]
CF168_04670: 50S ribosomal protein L27 [K02899]
CF168_01880: 50S ribosomal protein L28 [K02902]
CF168_01100: 50S ribosomal protein L29 [K02904]
CF168_01150: 50S ribosomal protein L30 [K02907]
rpmE (CF168_02445): 50S ribosomal protein L31 [K02909]
CF168_08085: 50S ribosomal protein L32 [K02911]
rpmG (CF168_01885): 50S ribosomal protein L33 [K02913]
CF168_00045: 50S ribosomal protein L34 [K02914]
CF168_10500: 50S ribosomal protein L35 [K02916]
CF168_01165: 50S ribosomal protein L36 [K02919]
